A KEGG organism pathway
Organism: Marinomonas posidonica (Prokaryotes > Bacteria > other Gammaproteobacteria > Marinomonas)
Projected from a reference pathway through KEGG orthologs, so not all of it need apply to this organism.
Only part of this genome's gene assignments is listed here.

## Reactions
- 4-Aminobutanoate <=> Succinate semialdehyde. 4-Aminobutanoate + 2-Oxoglutarate <=> Succinate semialdehyde + L-Glutamate (R01648, EC 2.6.1.19). Catalysed by 4-aminobutyrate aminotransferase / (S)-3-amino-2-methylpropionate transaminase / 5-aminovalerate transaminase: Mar181_0037.
- L-Glutamate => L-Glutamine. ATP + L-Glutamate + Ammonia <=> ADP + Orthophosphate + L-Glutamine (R00253, EC 6.3.1.2). Catalysed by glutamine synthetase: Mar181_2968.
- L-Glutamine => Ammonia + L-Glutamate. L-Glutamine + H2O <=> L-Glutamate + Ammonia (R00256, EC 3.5.1.2, 6.3.5.5). Catalysed by glutaminase: Mar181_0577; carbamoyl-phosphate synthase large subunit: Mar181_0298.
- L-Glutamine => Carbamoyl phosphate. 2 ATP + L-Glutamine + HCO3- + H2O <=> 2 ADP + Orthophosphate + L-Glutamate + Carbamoyl phosphate (R00575, EC 6.3.5.5). Catalysed by carbamoyl-phosphate synthase large subunit: Mar181_0298.
- L-Alanine <=> Pyruvate. L-Alanine + 2-Oxoglutarate <=> Pyruvate + L-Glutamate (R00258, EC 2.6.1.2). Catalysed by alanine-synthesizing transaminase: Mar181_1688.
- L-Aspartate <=> Oxaloacetate. L-Aspartate + 2-Oxoglutarate <=> Oxaloacetate + L-Glutamate (R00355, EC 2.6.1.1). Catalysed by aspartate aminotransferase: Mar181_2769.
- L-Aspartate => N6-(1,2-Dicarboxyethyl)-AMP. GTP + IMP + L-Aspartate <=> GDP + Orthophosphate + N6-(1,2-Dicarboxyethyl)-AMP (R01135, EC 6.3.4.4). Catalysed by adenylosuccinate synthase: Mar181_1444.
- N-(L-Arginino)succinate => Fumarate. N-(L-Arginino)succinate <=> Fumarate + L-Arginine (R01086, EC 4.3.2.1). Catalysed by argininosuccinate lyase: Mar181_0714.

Name of this pathway: Alanine, aspartate and glutamate metabolism - Marinomonas posidonica
KEGG pathway mpc00250
Class: Metabolism > Amino acid metabolism
